A KEGG organism pathway
Organism: Pyrobaculum calidifontis (Prokaryotes > Archaea > Thermoproteota > Pyrobaculum)
Genes are placed on KEGG's reference pathway by orthology. The organism may not use every step.

[Reactions]
  L-Tyrosine <=> 3-(4-Hydroxyphenyl)pyruvate. L-Tyrosine + 2-Oxoglutarate <=> 3-(4-Hydroxyphenyl)pyruvate + L-Glutamate (R00734, EC 2.6.1.1, 2.6.1.9). Catalysed by aspartate aminotransferase: Pcal_0962, Pcal_0914; histidinol-phosphate aminotransferase: Pcal_0089, Pcal_0133.
  Prephenate => 3-(4-Hydroxyphenyl)pyruvate. Prephenate + NAD+ <=> 3-(4-Hydroxyphenyl)pyruvate + CO2 + NADH + H+ (R01728, EC 1.3.1.12). Catalysed by prephenate dehydrogenase: Pcal_0890.

This pathway is Novobiocin biosynthesis - Pyrobaculum calidifontis.
KEGG pathway pcl00401
Class: Metabolism > Biosynthesis of other secondary metabolites
